One subsystem of EMBL GEMs Pseudorhodobacter ferrugineus DSM 5888, a genome-scale metabolic model of Pseudorhodobacter ferrugineus DSM 5888: 3 reactions and 2 genes.
The model file names no subsystems; reactions are grouped by the subsystem or pathway that their identifiers have in BiGG, VMH, KEGG or MetaCyc, so a group may be only a fragment of its pathway.

reaction | equation | compartment | EC | gene rule | PMID
L-2,3,4,5-tetrahydrodipicolinate N2-acetyltransferase | Acetyl-CoA + H2O + 2,3,4,5-Tetrahydrodipicolinate => Coenzyme A + N-Acetyl-L-2-amino-6-oxopimelate | cytosol | 2.3.1.89 | WP_028914212.1 | -
E N-acetyl-L,L-diaminopimelate aminotransferase | L-Glutamate + N-Acetyl-L-2-amino-6-oxopimelate <=> 2-Oxoglutarate + N6-Acetyl-LL-2,6-diaminoheptanedioate | cytosol | 2.6.1.- | WP_022704461.1 | -
N-acetyl-L,L-diaminopimelate deacetylase | H2O + N6-Acetyl-LL-2,6-diaminoheptanedioate <=> LL-2,6-Diaminoheptanedioate + Acetate | cytosol | 3.5.1.47 | - | -

Genes: WP_022704461.1, WP_028914212.1

Subsystem: Lysine biosynthesis